Organism: Equus caballus

Ligands in cell-cell communication lists:
- BGN (Biglycan): listed by ConnectomeDB2025; inferred from the human pair; PMID 30712922
- C1QA: listed by ConnectomeDB2025; inferred from the human pair; PMID 32894219
- C1QB: listed by ConnectomeDB2025; inferred from the human pair; PMID 32894219
- C1QC: listed by ConnectomeDB2025; inferred from the human pair; PMID 32894219
- CD6: listed by ConnectomeDB2025; inferred from the human pair; PMID 37820034
- COL14A1: listed by ConnectomeDB2025; inferred from the human pair; PMID 8986622
- COL1A1: listed by ConnectomeDB2025; inferred from the human pair; PMID 1730778
- COL1A2: listed by ConnectomeDB2025; inferred from the human pair; PMID 1730778
- DMP1: listed by ConnectomeDB2025; inferred from the human pair; PMID 11825898
- FGF1: listed by ConnectomeDB2025; inferred from the human pair; PMID 29812912
- FGF2: listed by ConnectomeDB2025; inferred from the human pair; PMID 7532176
- FN1 (Fibronectin): listed by ConnectomeDB2025; inferred from the human pair; PMID 1730778
- GPNMB: listed by ConnectomeDB2025; inferred from the human pair; PMID 29519253
- HBEGF: listed by ConnectomeDB2025; inferred from the human pair; PMID 7532176
- HGF: listed by ConnectomeDB2025; inferred from the human pair; PMID 10037743, 26181364
- LAMA5: listed by ConnectomeDB2025; inferred from the human pair; PMID 15256450
- LOC100058771: listed by ConnectomeDB2025; inferred from the human pair; PMID 25065622
- MADCAM1: listed by ConnectomeDB2025; inferred from the human pair; PMID 2474557
- MMP7: listed by ConnectomeDB2025; inferred from the human pair; PMID 11825873
- MMP9: listed by ConnectomeDB2025; inferred from the human pair; PMID 10652271
- PRG4: listed by ConnectomeDB2025; inferred from the human pair; PMID 25708025
- SELE (E-selectin): listed by ConnectomeDB2025; inferred from the human pair; PMID 26124272
- SIGLEC15: listed by ConnectomeDB2025; inferred from the human pair; PMID 34328657
- SPP1: listed by ConnectomeDB2025; inferred from the human pair; PMID 10657301, 11825898, 12377945, 39095854
- VCAN: listed by ConnectomeDB2025; inferred from the human pair; PMID 10950950
- VEGFA (Vascular endothelial growth factor A): listed by ConnectomeDB2025; inferred from the human pair; PMID 26181364, 27834687
- VIM: listed by ConnectomeDB2025; inferred from the human pair; PMID 22216242

Receptor: CD44
Protein name: CD44 antigen